Protein modification > phosphorylation > protein serine/threonine phosphatase superfamily > PPP Fe-Zn-dependent phosphatase families > PP2A-class  phosphatase complexes > regulatory component B
Physcomitrium patens, MapMan bin assignment (PLAZA 5.0)

Identifier: 18.4.25.1.2.2
Parent bin: Protein modification > phosphorylation > protein serine/threonine phosphatase superfamily > PPP Fe-Zn-dependent phosphatase families > PP2A-class  phosphatase complexes

Genes assigned to this bin (7):
LOC112295582, LOC112284963, LOC112295956, LOC112274949, LOC112288840, LOC112274379, LOC112275765
